# Citrate cycle (TCA cycle) - Acaryochloris sp. 'Moss Beach'
KEGG pathway acam00020
Organism: Acaryochloris sp. 'Moss Beach' (Prokaryotes > Bacteria > Cyanobacteriota > Acaryochloris)
Derived from the reference map by orthology, which does not show that the pathway is active here.
Class: Metabolism > Carbohydrate metabolism

[Citrate cycle (TCA cycle, Krebs cycle) (module M00009, partly present)]
(1) Acetyl-CoA + Oxaloacetate <=> Citrate. Citrate + CoA <=> Acetyl-CoA + H2O + Oxaloacetate (R00351, EC 2.3.3.1, 2.3.3.5). Catalysed by citrate synthase: HRE53_16495; 2-methylcitrate synthase: HRE53_08470.
(2) Citrate <=> Isocitrate. Reaction R01325 then R01900 or R01324. No gene is listed for this step.
(3) Isocitrate => 2-Oxoglutarate. Isocitrate + NADP+ <=> Oxalosuccinate + NADPH + H+ (R01899, EC 1.1.1.42). Catalysed by isocitrate dehydrogenase: HRE53_24580. Then: Oxalosuccinate <=> 2-Oxoglutarate + CO2 (R00268, EC 1.1.1.42). Catalysed by isocitrate dehydrogenase: HRE53_24580. Alternatively: Isocitrate + NADP+ <=> 2-Oxoglutarate + CO2 + NADPH + H+ (R00267, EC 1.1.1.42). Catalysed by isocitrate dehydrogenase: HRE53_24580. Alternatively: Isocitrate + NAD+ <=> 2-Oxoglutarate + CO2 + NADH + H+ (R00709, EC 1.1.1.41). Catalysed by isocitrate dehydrogenase (NAD+): HRE53_24585.
(4) 2-Oxoglutarate + Enzyme N6-(lipoyl)lysine => [Dihydrolipoyllysine-residue succinyltransferase] S-succinyldihydrolipoyllysine. Reaction R00621 then R03316 or R01700. No gene is listed for this step.
(5) [Dihydrolipoyllysine-residue succinyltransferase] S-succinyldihydrolipoyllysine <=> Succinyl-CoA + Enzyme N6-(dihydrolipoyl)lysine. Reaction R02570. No gene is listed for this step.
(6) Enzyme N6-(dihydrolipoyl)lysine <=> Enzyme N6-(lipoyl)lysine. Enzyme N6-(dihydrolipoyl)lysine + NAD+ <=> Enzyme N6-(lipoyl)lysine + NADH + H+ (R07618, EC 1.8.1.4). Catalysed by dihydrolipoyl dehydrogenase: lpdA (HRE53_18185).
(7) Succinyl-CoA <=> Succinate. Reaction R00405 or R00432 or R00727 or R10343. No gene is listed for this step.
(8) Succinate <=> Fumarate. Quinone + Succinate <=> Hydroquinone + Fumarate (R02164, EC 1.3.5.1). Catalysed by succinate dehydrogenase flavoprotein subunit: HRE53_11010; succinate dehydrogenase iron-sulfur subunit: HRE53_15005; succinate dehydrogenase cytochrome b subunit: HRE53_01885.
(9) Fumarate <=> (S)-Malate. (S)-Malate <=> Fumarate + H2O (R01082, EC 4.2.1.2). Catalysed by fumarate hydratase, class II: fumC (HRE53_05110).
(10) (S)-Malate <=> Oxaloacetate. (S)-Malate + NAD+ <=> Oxaloacetate + NADH + H+ (R00342, EC 1.1.1.37). Catalysed by malate dehydrogenase: mdh (HRE53_08390).

[Further reactions]
- Pyruvate + Thiamin diphosphate => 2-(alpha-Hydroxyethyl)thiamine diphosphate. Pyruvate + Thiamin diphosphate <=> 2-(alpha-Hydroxyethyl)thiamine diphosphate + CO2 (R00014, EC 1.2.4.1). Catalysed by pyruvate dehydrogenase E1 component subunit alpha: pdhA (HRE53_04920); pyruvate dehydrogenase E1 component subunit beta: HRE53_01365.
- 2-(alpha-Hydroxyethyl)thiamine diphosphate + Enzyme N6-(lipoyl)lysine <=> [Dihydrolipoyllysine-residue acetyltransferase] S-acetyldihydrolipoyllysine + Thiamin diphosphate (R03270, EC 1.2.4.1). Catalysed by pyruvate dehydrogenase E1 component subunit alpha: pdhA; pyruvate dehydrogenase E1 component subunit beta: HRE53_01365.
